Organism: Wolinella succinogenes DSM 1740. Proteins placed by automatic annotation (unreviewed entries).

Sub-pathway: isocitrate from oxaloacetate
Step 1 of 2: citrate synthase (unknown stereospecificity) (EC 2.3.3.16); citrate (Si)-synthase (EC 2.3.3.1). Genes: GLTA (WS1453, Q7M8S3)
  oxaloacetate + acetyl-CoA + H2O = citrate + CoA + H(+) [RHEA:16845]
Step 2 of 2: aconitate hydratase (EC 4.2.1.3); 2-methylisocitrate dehydratase (EC 4.2.1.99). Genes: ACNB (WS1187, Q7M959)
  citrate = D-threo-isocitrate [RHEA:10336]
  (2S,3R)-3-hydroxybutane-1,2,3-tricarboxylate = 2-methyl-cis-aconitate + H2O [RHEA:17941]

Sub-pathway: succinate from succinyl-CoA (ligase route)
Step 1 of 1: succinate--CoA ligase (ADP-forming) (EC 6.2.1.5); succinate--CoA ligase (GDP-forming) (EC 6.2.1.4). Genes: SUCD (WS1066, Q7M9A5)
  succinate + ATP + CoA = succinyl-CoA + ADP + phosphate [RHEA:17661]
  GTP + succinate + CoA = succinyl-CoA + GDP + phosphate [RHEA:22120]

Pathway: tricarboxylic acid cycle (carbohydrate metabolism) in Wolinella succinogenes DSM 1740.
